Oxidative phosphorylation - Bacillus aquiflavi
KEGG pathway baqu00190
Organism: Bacillus aquiflavi (Prokaryotes > Bacteria > Bacilli > Bacillus)
Derived from the reference map by orthology, which does not show that the pathway is active here.
Only part of this genome's gene assignments is listed here.
Class: Metabolism > Energy metabolism

[Reactions]
  Succinate + Quinone => Fumarate + Hydroquinone. Quinone + Succinate <=> Hydroquinone + Fumarate (R02164, EC 1.3.5.1). Catalysed by succinate dehydrogenase flavoprotein subunit: sdhA (K6959_12455); succinate dehydrogenase iron-sulfur subunit: sdhB (K6959_12450); succinate dehydrogenase cytochrome b subunit: K6959_12460.
  Ubiquinone + NADH + H+ => Ubiquinol + NAD+. Ubiquinone + NADH + H+ + 4 H+ <=> Ubiquinol + NAD+ + 4 H+ (R11945, EC 7.1.1.2). Catalysed by NADH-quinone oxidoreductase subunit A: K6959_15130; NADH-quinone oxidoreductase subunit B: K6959_15125; NADH-quinone oxidoreductase subunit C: K6959_15120; NADH-quinone oxidoreductase subunit D: K6959_15115; NADH-quinone oxidoreductase subunit H: nuoH (K6959_15110); NADH-quinone oxidoreductase subunit I: nuoI (K6959_15105); NADH-quinone oxidoreductase subunit J: K6959_15100; NADH-quinone oxidoreductase subunit K: nuoK (K6959_15095); NADH-quinone oxidoreductase subunit L: nuoL (K6959_15090); NADH-quinone oxidoreductase subunit M: K6959_15085; NADH-quinone oxidoreductase subunit N: nuoN (K6959_15080).

[Other genes on the map]
  K6959_13400: cytochrome ubiquinol oxidase subunit I [K00425; EC 7.1.1.7]
  K6959_13405: cytochrome d ubiquinol oxidase subunit II [K00426; EC 7.1.1.7]
  K6959_10135: inorganic diphosphatase [K01507; EC 3.6.1.1]
  atpB (K6959_15175): F-type H+-transporting ATPase subunit a [K02108]
  atpF (K6959_15165): F-type H+-transporting ATPase subunit b [K02109]
  atpE (K6959_15170): F-type H+-transporting ATPase subunit c [K02110]
  atpA (K6959_15155): F0F1 ATP synthase subunit alpha [K02111; EC 7.1.2.2, 7.2.2.1]
  atpD (K6959_15145): F0F1 ATP synthase subunit beta [K02112; EC 7.1.2.2, 7.2.2.1]
  cyoE (K6959_03350): heme o synthase [K02257; EC 2.5.1.141]
  cyoE (K6959_05180): heme o synthase [K02257; EC 2.5.1.141]
  K6959_05175: heme A synthase [K02259; EC 1.17.99.9]
  ctaD (K6959_05190): cytochrome c oxidase subunit I [K02274; EC 7.1.1.9]
  K6959_09605: b(o/a)3-type cytochrome-c oxidase subunit 1 [K02274; EC 7.1.1.9]
  coxB (K6959_05185): cytochrome c oxidase subunit II [K02275; EC 7.1.1.9]
  K6959_09600: cytochrome c oxidase subunit II [K02275; EC 7.1.1.9]
  K6959_05195: cytochrome (ubi)quinol oxidase subunit III [K02276; EC 7.1.1.9]
  ctaF (K6959_05200): cytochrome c oxidase subunit IVB [K02277; EC 7.1.1.9]
  K6959_13850: NAD(P)/FAD-dependent oxidoreductase [K03885; EC 1.6.5.9]
  K6959_13870: NAD(P)/FAD-dependent oxidoreductase [K03885; EC 1.6.5.9]
  K6959_09840: ubiquinol-cytochrome c reductase iron-sulfur subunit [K03886; EC 7.1.1.8]
  K6959_09835: cytochrome b6 [K03887; EC 7.1.1.8]
  K6959_09830: c-type cytochrome [K03888; EC 7.1.1.8]
  ppaX (K6959_14595): pyrophosphatase PpaX [K06019; EC 3.6.1.1]
  K6959_17965: manganese-dependent inorganic pyrophosphatase [K15986; EC 3.6.1.1]

[Modules complete in this genome]
  Cytochrome bc1 complex respiratory unit (M00151)
  Cytochrome c oxidase, prokaryotes (M00155)
  F-type ATPase, prokaryotes and chloroplasts (M00157)
